Organism: Eutrema salsugineum
Source: PlantRegMap
Method: promoter scan with the factor's binding motif, no further support

Genes with the motif in their promoter (334):
Thhalv10022161m.g, Thhalv10002946m.g, Thhalv10021097m.g, Thhalv10012899m.g, Thhalv10025256m.g, Thhalv10010102m.g, Thhalv10009549m.g, Thhalv10019482m.g, Thhalv10011123m.g, Thhalv10023943m.g, Thhalv10010820m.g, Thhalv10009363m.g, Thhalv10012356m.g, Thhalv10009318m.g, Thhalv10019638m.g, Thhalv10001635m.g, Thhalv10006933m.g, Thhalv10027244m.g, Thhalv10013696m.g, Thhalv10001948m.g, Thhalv10018047m.g, Thhalv10002019m.g, Thhalv10019867m.g, Thhalv10006318m.g, Thhalv10002347m.g,
Thhalv10020146m.g, Thhalv10022380m.g, Thhalv10001200m.g, Thhalv10029122m.g, Thhalv10020532m.g, Thhalv10012341m.g, Thhalv10027722m.g, Thhalv10029484m.g, Thhalv10015828m.g, Thhalv10000995m.g, Thhalv10018463m.g, Thhalv10000632m.g, Thhalv10016041m.g, Thhalv10012161m.g, Thhalv10018579m.g, Thhalv10022990m.g, Thhalv10002225m.g, Thhalv10009409m.g, Thhalv10007265m.g, Thhalv10019670m.g, Thhalv10009709m.g, Thhalv10020153m.g, Thhalv10017522m.g, Thhalv10002245m.g, Thhalv10009235m.g,
Thhalv10015729m.g, Thhalv10027513m.g, Thhalv10004575m.g, Thhalv10005575m.g, Thhalv10004304m.g, Thhalv10021861m.g, Thhalv10001097m.g, Thhalv10025749m.g, Thhalv10021928m.g, Thhalv10000570m.g, Thhalv10002489m.g, Thhalv10001139m.g, Thhalv10018042m.g, Thhalv10024999m.g, Thhalv10009344m.g, Thhalv10022283m.g, Thhalv10018159m.g, Thhalv10002568m.g, Thhalv10003471m.g, Thhalv10003411m.g, Thhalv10029357m.g, Thhalv10012296m.g, Thhalv10019313m.g, Thhalv10016376m.g, Thhalv10007945m.g,
Thhalv10005659m.g, Thhalv10027915m.g, Thhalv10021143m.g, Thhalv10006897m.g, Thhalv10017976m.g, Thhalv10017689m.g, Thhalv10007964m.g, Thhalv10016222m.g, Thhalv10005711m.g, Thhalv10000150m.g, Thhalv10002229m.g, Thhalv10005666m.g, Thhalv10017523m.g, Thhalv10015941m.g, Thhalv10028212m.g, Thhalv10011073m.g, Thhalv10002391m.g, Thhalv10016593m.g, Thhalv10003202m.g, Thhalv10017577m.g, Thhalv10016151m.g, Thhalv10009320m.g, Thhalv10009749m.g, Thhalv10002826m.g, Thhalv10018701m.g,
Thhalv10023982m.g, Thhalv10002354m.g, Thhalv10001206m.g, Thhalv10022773m.g, Thhalv10022981m.g, Thhalv10028331m.g, Thhalv10009617m.g, Thhalv10024958m.g, Thhalv10007103m.g, Thhalv10025785m.g, Thhalv10015861m.g, Thhalv10026004m.g, Thhalv10019231m.g, Thhalv10008362m.g, Thhalv10018500m.g, Thhalv10028895m.g, Thhalv10009864m.g, Thhalv10015435m.g, Thhalv10012205m.g, Thhalv10022639m.g, Thhalv10005339m.g, Thhalv10028065m.g, Thhalv10008370m.g, Thhalv10005657m.g, Thhalv10028317m.g,
Thhalv10022173m.g, Thhalv10009588m.g, Thhalv10004681m.g, Thhalv10006882m.g, Thhalv10015819m.g, Thhalv10009829m.g, Thhalv10008542m.g, Thhalv10011969m.g, Thhalv10024152m.g, Thhalv10002427m.g, Thhalv10002360m.g, Thhalv10011334m.g, Thhalv10011606m.g, Thhalv10012523m.g, Thhalv10002367m.g, Thhalv10011988m.g, Thhalv10027527m.g, Thhalv10006653m.g, Thhalv10005660m.g, Thhalv10019640m.g, Thhalv10001823m.g, Thhalv10020273m.g, Thhalv10003053m.g, Thhalv10026769m.g, Thhalv10019527m.g,
Thhalv10029252m.g, Thhalv10017618m.g, Thhalv10008516m.g, Thhalv10009589m.g, Thhalv10019729m.g, Thhalv10000046m.g, Thhalv10010701m.g, Thhalv10001913m.g, Thhalv10003114m.g, Thhalv10029305m.g, Thhalv10015948m.g, Thhalv10000456m.g, Thhalv10009633m.g, Thhalv10012272m.g, Thhalv10010945m.g, Thhalv10010776m.g, Thhalv10007221m.g, Thhalv10010672m.g, Thhalv10029336m.g, Thhalv10024964m.g, Thhalv10009929m.g, Thhalv10008601m.g, Thhalv10029229m.g, Thhalv10023213m.g, Thhalv10028721m.g,
Thhalv10000581m.g, Thhalv10012320m.g, Thhalv10028928m.g, Thhalv10007502m.g, Thhalv10015638m.g, Thhalv10003331m.g, Thhalv10005706m.g, Thhalv10013299m.g, Thhalv10027068m.g, Thhalv10028087m.g, Thhalv10028291m.g, Thhalv10003372m.g, Thhalv10000510m.g, Thhalv10003781m.g, Thhalv10026875m.g, Thhalv10007237m.g, Thhalv10020409m.g, Thhalv10020732m.g, Thhalv10024887m.g, Thhalv10015940m.g, Thhalv10003936m.g, Thhalv10023017m.g, Thhalv10010248m.g, Thhalv10027106m.g, Thhalv10021169m.g,
Thhalv10017966m.g, Thhalv10009324m.g, Thhalv10001711m.g, Thhalv10018259m.g, Thhalv10010968m.g, Thhalv10019472m.g, Thhalv10015695m.g, Thhalv10007957m.g, Thhalv10026061m.g, Thhalv10009211m.g, Thhalv10009927m.g, Thhalv10025224m.g, Thhalv10027069m.g, Thhalv10022572m.g, Thhalv10000706m.g, Thhalv10003075m.g, Thhalv10015637m.g, Thhalv10027505m.g, Thhalv10027261m.g, Thhalv10010176m.g, Thhalv10010110m.g, Thhalv10005354m.g, Thhalv10020693m.g, Thhalv10029280m.g, Thhalv10004261m.g,
Thhalv10004223m.g, Thhalv10009583m.g, Thhalv10017658m.g, Thhalv10000567m.g, Thhalv10016300m.g, Thhalv10000676m.g, Thhalv10025580m.g, Thhalv10028027m.g, Thhalv10011016m.g, Thhalv10002124m.g, Thhalv10017783m.g, Thhalv10021678m.g, Thhalv10026862m.g, Thhalv10015444m.g, Thhalv10021099m.g, Thhalv10006242m.g, Thhalv10022789m.g, Thhalv10007889m.g, Thhalv10023255m.g, Thhalv10002950m.g, Thhalv10014435m.g, Thhalv10002247m.g, Thhalv10024259m.g, Thhalv10016695m.g, Thhalv10005106m.g,
Thhalv10012281m.g, Thhalv10029479m.g, Thhalv10001690m.g, Thhalv10008483m.g, Thhalv10013397m.g, Thhalv10006901m.g, Thhalv10029292m.g, Thhalv10011914m.g, Thhalv10020724m.g, Thhalv10019031m.g, Thhalv10002144m.g, Thhalv10028503m.g, Thhalv10012287m.g, Thhalv10002449m.g, Thhalv10001812m.g, Thhalv10002791m.g, Thhalv10020500m.g, Thhalv10001171m.g, Thhalv10015687m.g, Thhalv10028703m.g, Thhalv10022372m.g, Thhalv10027597m.g, Thhalv10012016m.g, Thhalv10027324m.g, Thhalv10009707m.g,
Thhalv10022172m.g, Thhalv10027047m.g, Thhalv10015027m.g, Thhalv10004149m.g, Thhalv10023220m.g, Thhalv10017222m.g, Thhalv10026855m.g, Thhalv10002036m.g, Thhalv10000035m.g, Thhalv10001945m.g, Thhalv10001561m.g, Thhalv10012955m.g, Thhalv10002948m.g, Thhalv10024058m.g, Thhalv10010069m.g, Thhalv10012122m.g, Thhalv10003136m.g, Thhalv10000847m.g, Thhalv10002632m.g, Thhalv10000034m.g, Thhalv10019578m.g, Thhalv10015597m.g, Thhalv10010441m.g, Thhalv10027445m.g, Thhalv10015830m.g,
Thhalv10008341m.g, Thhalv10011880m.g, Thhalv10006827m.g, Thhalv10010752m.g, Thhalv10008875m.g, Thhalv10023337m.g, Thhalv10021727m.g, Thhalv10014539m.g, Thhalv10015463m.g, Thhalv10015868m.g, Thhalv10002321m.g, Thhalv10022242m.g, Thhalv10000547m.g, Thhalv10019138m.g, Thhalv10013451m.g, Thhalv10021600m.g, Thhalv10009425m.g, Thhalv10013817m.g, Thhalv10018738m.g, Thhalv10006451m.g, Thhalv10010934m.g, Thhalv10009081m.g, Thhalv10004040m.g, Thhalv10029416m.g, Thhalv10015086m.g,
Thhalv10006077m.g, Thhalv10002819m.g, Thhalv10012031m.g, Thhalv10024078m.g, Thhalv10012376m.g, Thhalv10009316m.g, Thhalv10004227m.g, Thhalv10004361m.g, Thhalv10004365m.g

Regulon: Thhalv10029403m.g targets
